Organism: Eleutherodactylus coqui. Proteins placed by automatic annotation (unreviewed entries).

Sub-pathway: selenocysteinyl-tRNA(Sec) from L-seryl-tRNA(Sec) (archaeal/eukaryal route)
Step 2 of 2: O-phospho-L-seryl-tRNA(Sec):L-selenocysteinyl-tRNA synthase (EC 2.9.1.2). Genes: GDO78_011599 (A0A8J6F332)
  O-phospho-L-seryl-tRNA(Sec) + selenophosphate + H2O = L-selenocysteinyl-tRNA(Sec) + 2 phosphate [RHEA:25041]

Pathway: selenocysteinyl-tRNA(Sec) biosynthesis (aminoacyl-trna biosynthesis) in Eleutherodactylus coqui.
